Target: Foxp3
Organism: Rattus norvegicus (translated from human by orthology)
Evidence: text mining, prediction, high-throughput screens or automatic expansion of pathway diagrams; not curated as such by hand
Identifier: D4Q8I2

Text-mined or predicted regulation:
1. Cdk2 acts on Foxp3 [REACH, Sparser; PMID 26441996, 31681337]
2. Il6 (Interleukin-6) acts on Foxp3 [REACH; PMID 29352742]
3. A6HB98 represses transcription of Foxp3 [GEREDB; PMID 20706985]
4. A6HC66 induces transcription of Foxp3 [GEREDB; PMID 18792019]
5. Atf2 (Cyclic AMP-dependent transcription factor ATF-2) induces transcription of Foxp3 [GEREDB; PMID 19584270]
6. Nr4a1 (Nuclear receptor subfamily 4 group A member 1) induces transcription of Foxp3 [GEREDB; PMID 18509529]
7. Ppara (Peroxisome proliferator-activated receptor alpha) induces transcription of Foxp3 [GEREDB; PMID 21057085]
8. Rara induces transcription of Foxp3 [GEREDB; PMID 17951529]
9. Tp53 (Cellular tumor antigen p53) induces transcription of Foxp3 [GEREDB; PMID 20075077]